Thiamine diphosphate biosynthesis in Epicoccum nigrum

Class: Cofactor biosynthesis. Proteins placed by automatic annotation (unreviewed entries).

Sub-pathway: thiamine diphosphate from thiamine
Step 1 of 1: thiamine diphosphokinase (EC 2.7.6.2). Genes: B5807_02849 (A0A1Y2MAG9)
  thiamine + ATP = thiamine diphosphate + AMP + H(+) [RHEA:11576]

Sub-pathway: thiamine phosphate from 4-amino-2-methyl-5-diphosphomethylpyrimidine and 4-methyl-5-(2-phosphoethyl)-thiazole
Step 1 of 1: thiamine phosphate synthase (EC 2.5.1.3); hydroxyethylthiazole kinase (EC 2.7.1.50). Genes: B5807_07885 (A0A1Y2LYH6)
  4-methyl-5-(2-phosphooxyethyl)-thiazole + 4-amino-2-methyl-5-(diphosphooxymethyl)pyrimidine + H(+) = thiamine phosphate + diphosphate [RHEA:22328]
  2-[(2R,5Z)-2-carboxy-4-methylthiazol-5(2H)-ylidene]ethyl phosphate + 4-amino-2-methyl-5-(diphosphooxymethyl)pyrimidine + 2 H(+) = thiamine phosphate + CO2 + diphosphate [RHEA:47844]
  2-(2-carboxy-4-methylthiazol-5-yl)ethyl phosphate + 4-amino-2-methyl-5-(diphosphooxymethyl)pyrimidine + 2 H(+) = thiamine phosphate + CO2 + diphosphate [RHEA:47848]
  5-(2-hydroxyethyl)-4-methylthiazole + ATP = 4-methyl-5-(2-phosphooxyethyl)-thiazole + ADP + H(+) [RHEA:24212]
